A KEGG organism pathway
Organism: Shewanella psychromarinicola (Prokaryotes > Bacteria > other Gammaproteobacteria > Shewanella)
Genes are placed on KEGG's reference pathway by orthology. The organism may not use every step.

Genes
EGC80_03685: 16S ribosomal RNA [K01977]
EGC80_03720: 16S ribosomal RNA [K01977]
EGC80_04745: 16S ribosomal RNA [K01977]
EGC80_05135: 16S ribosomal RNA [K01977]
EGC80_05665: 16S ribosomal RNA [K01977]
EGC80_05990: 16S ribosomal RNA [K01977]
EGC80_08925: 16S ribosomal RNA [K01977]
EGC80_18805: 16S ribosomal RNA [K01977]
EGC80_03680: 23S ribosomal RNA [K01980]
EGC80_03705: 23S ribosomal RNA [K01980]
EGC80_04740: 23S ribosomal RNA [K01980]
EGC80_05140: 23S ribosomal RNA [K01980]
EGC80_05680: 23S ribosomal RNA [K01980]
EGC80_05995: 23S ribosomal RNA [K01980]
EGC80_08930: 23S ribosomal RNA [K01980]
EGC80_18790: 23S ribosomal RNA [K01980]
rrf (EGC80_03675): 5S ribosomal RNA [K01985]
rrf (EGC80_03690): 5S ribosomal RNA [K01985]
rrf (EGC80_03700): 5S ribosomal RNA [K01985]
rrf (EGC80_04735): 5S ribosomal RNA [K01985]
rrf (EGC80_05145): 5S ribosomal RNA [K01985]
rrf (EGC80_05685): 5S ribosomal RNA [K01985]
rrf (EGC80_06000): 5S ribosomal RNA [K01985]
rrf (EGC80_08935): 5S ribosomal RNA [K01985]
rrf (EGC80_18785): 5S ribosomal RNA [K01985]
EGC80_15390: 30S ribosomal protein S1 [K02945]
rpsB (EGC80_20025): 30S ribosomal protein S2 [K02967]
EGC80_05830: 30S ribosomal protein S3 [K02982]
EGC80_05920: 30S ribosomal protein S4 [K02986]
EGC80_05885: 30S ribosomal protein S5 [K02988]
EGC80_08095: 30S ribosomal protein S6 [K02990]
EGC80_05780: 30S ribosomal protein S7 [K02992]
EGC80_05870: 30S ribosomal protein S8 [K02994]
EGC80_08055: 30S ribosomal protein S9 [K02996]
EGC80_05795: 30S ribosomal protein S10 [K02946]
EGC80_05915: 30S ribosomal protein S11 [K02948]
EGC80_05775: 30S ribosomal protein S12 [K02950]
EGC80_05910: 30S ribosomal protein S13 [K02952]
EGC80_05865: 30S ribosomal protein S14 [K02954]
EGC80_21480: 30S ribosomal protein S15 [K02956]
EGC80_10335: 30S ribosomal protein S16 [K02959]
rpsQ (EGC80_05845): 30S ribosomal protein S17 [K02961]
rpsR (EGC80_08105): 30S ribosomal protein S18 [K02963]
EGC80_05820: 30S ribosomal protein S19 [K02965]
EGC80_10470: 30S ribosomal protein S20 [K02968]
EGC80_09975: 30S ribosomal protein S21 [K02970]
EGC80_05750: 50S ribosomal protein L1 [K02863]
EGC80_05815: 50S ribosomal protein L2 [K02886]
EGC80_05800: 50S ribosomal protein L3 [K02906]
EGC80_05805: 50S ribosomal protein L4 [K02926]
EGC80_05860: 50S ribosomal protein L5 [K02931]
EGC80_05875: 50S ribosomal protein L6 [K02933]
EGC80_08110: 50S ribosomal protein L9 [K02939]
EGC80_05755: 50S ribosomal protein L10 [K02864]
rplK (EGC80_05745): 50S ribosomal protein L11 [K02867]
EGC80_05760: 50S ribosomal protein L7/L12 [K02935]
EGC80_08050: 50S ribosomal protein L13 [K02871]
EGC80_05850: 50S ribosomal protein L14 [K02874]
EGC80_05895: 50S ribosomal protein L15 [K02876]
EGC80_05835: 50S ribosomal protein L16 [K02878]
rplQ (EGC80_05930): 50S ribosomal protein L17 [K02879]
EGC80_05880: 50S ribosomal protein L18 [K02881]
EGC80_10350: 50S ribosomal protein L19 [K02884]
EGC80_15940: 50S ribosomal protein L20 [K02887]
rplU (EGC80_09440): 50S ribosomal protein L21 [K02888]
EGC80_05825: 50S ribosomal protein L22 [K02890]
EGC80_05810: 50S ribosomal protein L23 [K02892]
EGC80_05855: 50S ribosomal protein L24 [K02895]
EGC80_13625: 50S ribosomal protein L25 [K02897]
EGC80_09445: 50S ribosomal protein L27 [K02899]
EGC80_03880: 50S ribosomal protein L28 [K02902]
EGC80_05840: 50S ribosomal protein L29 [K02904]
EGC80_05890: 50S ribosomal protein L30 [K02907]
rpmE (EGC80_06165): 50S ribosomal protein L31 [K02909]
EGC80_13900: 50S ribosomal protein L32 [K02911]
rpmG (EGC80_03875): 50S ribosomal protein L33 [K02913]
EGC80_04950: 50S ribosomal protein L34 [K02914]
EGC80_15935: 50S ribosomal protein L35 [K02916]
EGC80_05905: 50S ribosomal protein L36 [K02919]

Name of this pathway: Ribosome - Shewanella psychromarinicola
KEGG pathway spsr03010
Class: Genetic Information Processing > Translation
